Organism: Snodgrassella alvi. Proteins placed by automatic annotation (unreviewed entries).

Sub-pathway: protoheme from protoporphyrin-IX
Step 1 of 1: protoporphyrin ferrochelatase (EC 4.98.1.1); coproporphyrin ferrochelatase (EC 4.99.1.9). Genes: hemH (BHC54_05330, A0A2N9X7F0)
  heme b + 2 H(+) = protoporphyrin IX + Fe(2+) [RHEA:22584]
  Fe-coproporphyrin III + 2 H(+) = coproporphyrin III + Fe(2+) [RHEA:49572]

Not placed at a step:
Other members. Genes: BHC54_04950 (A0A2N9X788)

Pathway: protoheme biosynthesis (porphyrin-containing compound metabolism) in Snodgrassella alvi.
